Organism: Mus musculus

Inferred computationally, by protein orthology, from the curated human pathway; names of forms and residue numbers follow that pathway's proteins.

Steps, following the curated links (steps without a link are placed after those that make their inputs):

Step 1: NTPDase3 hydrolyzes nucleoside triphosphates
Equation: H2O + NTP => Pi + H+ + NDP
Takes place in: extracellular region
Catalyst: NTPDase3:Ca2+,Mg2+ [plasma membrane], ribonucleoside triphosphate phosphatase activity (EC 3.6.1.15)
Where:
  NTP = nucleoside 5'-triphoshate(4-)
  NDP = nucleoside 5'-diphosphate(3-)
  NTPDase3:Ca2+,Mg2+ = complex of Ca2+,Mg2+, ENTPD3
  Ca2+,Mg2+ = any of Ca2+, Mg2+
PMID: 20682839, 9675246, 15130768, 16338080, 18404504
Followed by: step 2

Step 2: NTPDase3 hydrolyzes nucleoside diphosphates
Equation: NDP + H2O => Pi + H+ + NMP
Takes place in: extracellular region
Catalyst: NTPDase3:Ca2+,Mg2+ [plasma membrane], nucleoside diphosphate phosphatase activity (EC 3.6.1.6)
Where:
  NMP = nucleoside 5'-monophosphate(2-)
PMID: 9675246, 15130768, 18404510, 18404504

Step 3: NTPDase1 hydrolyzes nucleoside triphosphates
Equation: H2O + NTP => Pi + H+ + NDP
Takes place in: extracellular region
Catalyst: NTPDase1:Ca2+,Mg2+ [plasma membrane], ribonucleoside triphosphate phosphatase activity (EC 3.6.1.15)
Where:
  NTPDase1:Ca2+,Mg2+ = complex of Ca2+,Mg2+, NTPDase1
  NTPDase1 = complex of 2 ENTPD1
PMID: 19640930, 17502665, 11927941, 10866813, 18404504, 10470077, 8955160, 21586362
Followed by: step 4, step 5

Step 4: NTPDase1 hydrolyzes nucleoside diphosphates
Equation: NDP + H2O => Pi + H+ + NMP
Takes place in: extracellular region
Catalyst: NTPDase1:Ca2+,Mg2+ [plasma membrane], nucleoside diphosphate phosphatase activity (EC 3.6.1.6)
PMID: 14675084, 10866813, 18404504, 10470077, 8955160

Step 5: UDP + H2O => UMP + phosphate + H(+)
Equation: H2O + ADP,GDP,CDP,UDP => AMP,GMP,CMP,UMP + Pi + H+
Takes place in: extracellular region
Catalyst: NPTDase5:Ca2+,Mg2+, nucleoside diphosphate phosphatase activity (EC 3.6.1.6)
Where:
  ADP,GDP,CDP,UDP = any of UDP, GDP, CDP, ADP
  AMP,GMP,CMP,UMP = any of UMP, GMP, CMP, AMP
  UMP = uridine 5'-monophosphate(2-)
  GMP = guanosine 5'-monophosphate(2-)
  CMP = cytidine 5'-monophosphate(2-)
  NPTDase5:Ca2+,Mg2+ = complex of Ca2+,Mg2+, ENTPD5
PMID: 10400613, 11041857, 21074248, 22169232
Leads on, in another pathway, to: NT5E:Zn2+ hydrolyses NMN

Step 6: ATP + H2O => ADP + phosphate + H(+)
Equation: H2O + ATP,GTP,ITP,CTP,TTP,UTP => Pi + H+ + ADP,GDP,IDP,CDP,TDP,UDP
Takes place in: extracellular region
Catalyst: NTPDase8:Ca2+,Mg2+ [plasma membrane], ribonucleoside triphosphate phosphatase activity (EC 3.6.1.15)
Where:
  ATP,GTP,ITP,CTP,TTP,UTP = any of ATP, GTP, ITP, CTP, TTP, UTP
  TTP = dTTP(4-)
  ADP,GDP,IDP,CDP,TDP,UDP = any of ADP, GDP, IDP, CDP, TDP, UDP
  TDP = dTDP(3-)
  NTPDase8:Ca2+,Mg2+ = complex of Ca2+,Mg2+, ENTPD8
PMID: 10681547, 17095758
Followed by: step 7

Step 7: ADP + H2O => AMP + phosphate + H(+)
Equation: H2O + ADP,GDP,IDP,CDP,TDP,UDP => Pi + H+ + AMP,GMP,IMP,CMP,TMP,UMP
Takes place in: extracellular region
Catalyst: NTPDase8:Ca2+,Mg2+ [plasma membrane], nucleoside diphosphate phosphatase activity (EC 3.6.1.6)
Where:
  AMP,GMP,IMP,CMP,TMP,UMP = any of AMP, GMP, IMP(2-), CMP, TMP, UMP
  TMP = dTMP(2-)
PMID: 15122917, 10681547, 17095758

Step 8: UTP + H2O => UDP + phosphate + H(+)
Equation: H2O + UTP,GTP,CTP,dTTP => H+ + UDP,GDP,CDP,dTDP + Pi
Takes place in: Golgi lumen
Catalyst: NTPDase4:Ca2+ [Golgi membrane], ribonucleoside triphosphate phosphatase activity (EC 3.6.1.15)
Where:
  UTP,GTP,CTP,dTTP = any of UTP, GTP, CTP, TTP
  UDP,GDP,CDP,dTDP = any of UDP, GDP, CDP, TDP
  NTPDase4:Ca2+ = complex of Ca2+, ENTPD4
PMID: 9556635
Followed by: step 9

Step 9: UDP + H2O => UMP + phosphate + H(+)
Equation: H2O + UDP,GDP,CDP,dTDP => UMP,GMP,CMP,dTMP + H+ + Pi
Takes place in: Golgi lumen
Catalyst: NTPDase4:Ca2+ [Golgi membrane], nucleoside diphosphate phosphatase activity (EC 3.6.1.6)
Where:
  UMP,GMP,CMP,dTMP = any of UMP, GMP, CMP, TMP
PMID: 9556635

Step 10: ATP + H2O => ADP + phosphate + H(+)
Equation: ATP,GTP,CTP,ITP,UTP + H2O => Pi + H+ + ADP,GDP,CDP,IDP,UDP
Takes place in: extracellular region
Catalyst: NTPDase2:Ca2+,Mg2+ [plasma membrane], ribonucleoside triphosphate phosphatase activity (EC 3.6.1.15)
Where:
  ATP,GTP,CTP,ITP,UTP = any of ATP, GTP, CTP, ITP, UTP
  ADP,GDP,CDP,IDP,UDP = any of ADP, GDP, CDP, IDP, UDP
  NTPDase2:Ca2+,Mg2+ = complex of Ca2+,Mg2+, ENTPD2
PMID: 11929769, 8995405, 12694193, 10510450, 9364474, 12888562

Step 11: GDP + H2O => GMP + phosphate + H(+)
Equation: H2O + CDP,GDP,IDP,UDP => CMP,GMP,IMP,UMP + Pi + H+
Takes place in: extracellular region
Catalyst: NTPDase6:Ca2+,Mg2+, nucleoside diphosphate phosphatase activity (EC 3.6.1.6)
Where:
  CDP,GDP,IDP,UDP = any of GDP, IDP, UDP, CDP
  CMP,GMP,IMP,UMP = any of GMP, IMP(2-), UMP, CMP
  NTPDase6:Ca2+,Mg2+ = complex of Ca2+,Mg2+, ENTPD6 (78-484) (Entpd6)
PMID: 11041856, 14529283, 10948193

Step 12: CTP + H2O => CDP + phosphate + H(+)
Equation: CTP,GTP,UTP + H2O => CDP,GDP,UDP + Pi + H+
Takes place in: endocytic vesicle lumen
Catalyst: NTPDase7:Ca2+ [endocytic vesicle membrane], ribonucleoside triphosphate phosphatase activity (EC 3.6.1.15)
Where:
  CTP,GTP,UTP = any of CTP, GTP, UTP
  CDP,GDP,UDP = any of CDP, GDP, UDP
  NTPDase7:Ca2+ = complex of ENTPD7, Ca2+
PMID: 11278936, 23241884

Genes (8): Entpd1, Entpd2, Entpd3, Entpd4, Entpd5, Entpd6, Entpd7, Entpd8

Pathway: Phosphate bond hydrolysis by NTPDase proteins
Reactome R-MMU-8850843; GO: nucleobase-containing small molecule catabolic process (GO:0034656)

Parent pathway: Nucleotide catabolism

PMID: 22555564, 18404480